LPS lipid A biosynthesis in Kerstersia gyiorum

Class: Bacterial outer membrane biogenesis. Proteins placed by automatic annotation (unreviewed entries).

Member: UDP-N-acetylglucosamine diphosphorylase (EC 2.7.7.23); glucosamine-1-phosphate N-acetyltransferase (EC 2.3.1.157). Genes: glmU (AAV32_13260, A0A171KPZ5)
  N-acetyl-alpha-D-glucosamine 1-phosphate + UTP + H(+) = UDP-N-acetyl-alpha-D-glucosamine + diphosphate [RHEA:13509]
  alpha-D-glucosamine 1-phosphate + acetyl-CoA = N-acetyl-alpha-D-glucosamine 1-phosphate + CoA + H(+) [RHEA:13725]
Member: UDP-3-O-(3-hydroxymyristoyl)glucosamine N-acyltransferase (EC 2.3.1.191). Genes: lpxD (AAV32_11940, A0A171KQU1)
  a UDP-3-O-[(3R)-3-hydroxyacyl]-alpha-D-glucosamine + a (3R)-hydroxyacyl-[ACP] = a UDP-2-N,3-O-bis[(3R)-3-hydroxyacyl]-alpha-D-glucosamine + holo-[ACP] + H(+) [RHEA:53836]
Member: lipid-A-disaccharide synthase (EC 2.4.1.182). Genes: lpxB (AAV32_11925, A0A171KQT8)
  a lipid X + a UDP-2-N,3-O-bis[(3R)-3-hydroxyacyl]-alpha-D-glucosamine = a lipid A disaccharide + UDP + H(+) [RHEA:67828]
